Vitamin B6 metabolism in Ruminococcus champanellensis 18P13
Subsystem of AGORA2 Ruminococcus champanellensis 18P13, a genome-scale metabolic model of Ruminococcus champanellensis 18P13, version 2.01. It holds 7 reactions and 7 genes.

1. Erythrose 4-phosphate dehydrogenase (E4PD), EC 1.2.1.72
   D-Erythrose 4-phosphate + H2O + NAD+ <-> 4-Phospho-D-erythronate + 2 H+ + NADH  (cytosol)
   Genes: 213810.4.1329.peg
   MetaNetX MNXR1822

2. Erythronate 4-phosphate (4per) dehydrogenase (PERD), EC 1.1.1.290
   4-Phospho-D-erythronate + NAD+ <-> H+ + NADH + 2-Oxo-3-hydroxy-4-phosphobutanoate  (cytosol)
   Genes: 213810.4.124_4.peg or 213810.4.301_4.peg
   MetaNetX MNXR4160

3. O-Phospho-4-hydroxy-L-threonine:2-oxoglutarate aminotransferase (OHPBAT), EC 2.6.1.52
   L-glutamate + 2-Oxo-3-hydroxy-4-phosphobutanoate <-> 2-Oxoglutarate + O-Phospho-4-hydroxy-L-threonine  (cytosol)
   Genes: 213810.4.300.peg
   MetaNetX MNXR32039

4. 4-Hydroxy-L-threonine synthase (4HTHRS), EC 4.2.3.1
   H2O + O-Phospho-4-hydroxy-L-threonine -> 4-Hydroxy-L-threonine + phosphate  (cytosol)
   Genes: 213810.4.peg.772
   MetaNetX MNXR239

5. Pyridoxamine Kinase (PYDAMK), EC 2.7.1.35
   ATP + Pyridoxamine -> ADP + H+ + Pyridoxamine 5-phosphate  (cytosol)
   Genes: 213810.4.peg.80
   Rhea 25107; KEGG R02493; MetaNetX MNXR103357

6. Pyridoxal Kinase (PYDXK), EC 2.7.1.35
   ATP + Pyridoxal -> ADP + H+ + Pyridoxal 5-phosphate  (cytosol)
   Genes: 213810.4.80_11.peg
   Rhea 10227; KEGG R00174; MetaNetX MNXR103361

7. Pyridoxine Kinase (PYDXNK), EC 2.7.1.35
   ATP + Pyridoxine -> ADP + H+ + Pyridoxine 5-phosphate  (cytosol)
   Genes: 213810.4.peg.80
   Rhea 25111; KEGG R01909; MetaNetX MNXR103362

Genes: 213810.4.peg.772, 213810.4.1329.peg, 213810.4.300.peg, 213810.4.124_4.peg, 213810.4.301_4.peg, 213810.4.peg.80, 213810.4.80_11.peg